EMBL GEMs Amphibacillus sediminis NBRC 103570: Pentose phosphate pathway
Organism: Amphibacillus sediminis NBRC 103570
12 reactions and 17 genes.
The model file names no subsystems; reactions are grouped by the subsystem or pathway that their identifiers have in BiGG, VMH, KEGG or MetaCyc, so a group may be only a fragment of its pathway.

1. 2-dehydro-3-deoxy-phosphogluconate aldolase (EDA), EC 4.1.2.55
   2-Dehydro-3-deoxy-D-gluconate 6-phosphate => Glyceraldehyde 3-phosphate + Pyruvate  (cytosol)
   Genes: WP_067842628.1

2. Transaldolase (TALA), EC 2.2.1.2
   Glyceraldehyde 3-phosphate + Sedoheptulose 7-phosphate <=> D-Erythrose 4-phosphate + D-Fructose 6-phosphate  (cytosol)
   Genes: WP_067841366.1

3. Sedoheptulose 1,7-bisphosphate D-glyceraldehyde-3-phosphate-lyase (FBA3), EC 4.1.2.13
   Sedoheptulose 1,7-bisphosphate <=> Dihydroxyacetone phosphate + D-Erythrose 4-phosphate  (cytosol)
   Genes: WP_067838946.1 or WP_067840487.1

4. Transketolase (TKT2), EC 2.2.1.1
   D-Erythrose 4-phosphate + D-Xylulose 5-phosphate <=> D-Fructose 6-phosphate + Glyceraldehyde 3-phosphate  (cytosol)
   Genes: WP_067837765.1 or WP_067843655.1 or (WP_067840513.1 and WP_067840517.1)

5. Transketolase (TKT1), EC 2.2.1.1
   Alpha-D-Ribose 5-phosphate + D-Xylulose 5-phosphate <=> Glyceraldehyde 3-phosphate + Sedoheptulose 7-phosphate  (cytosol)
   Genes: WP_067837765.1 or WP_067843655.1 or (WP_067840513.1 and WP_067840517.1)

6. Phosphofructokinase (s7p) (PFK_3), EC 2.7.1.11
   ATP + Sedoheptulose 7-phosphate => ADP + H+ + Sedoheptulose 1,7-bisphosphate  (cytosol)
   Genes: WP_067841977.1

7. Glucose 6-phosphate dehydrogenase (G6PDH2r), EC 1.1.1.49
   D-Glucose 6-phosphate + Nicotinamide adenine dinucleotide phosphate <=> 6-phospho-D-glucono-1,5-lactone + H+ + Nicotinamide adenine dinucleotide phosphate - reduced  (cytosol)
   Genes: WP_067840908.1

8. 6-phosphogluconolactonase (PGL), EC 3.1.1.31
   6-phospho-D-glucono-1,5-lactone + H2O => 6-Phospho-D-gluconate + H+  (cytosol)
   Genes: WP_067839950.1

9. Phosphogluconate dehydrogenase (GND), EC 1.1.1.44
   6-Phospho-D-gluconate + Nicotinamide adenine dinucleotide phosphate => CO2 + Nicotinamide adenine dinucleotide phosphate - reduced + D-Ribulose 5-phosphate  (cytosol)
   Genes: WP_067840911.1

10. Ribulose 5-phosphate 3-epimerase (RPE), EC 5.1.3.1
   D-Ribulose 5-phosphate <=> D-Xylulose 5-phosphate  (cytosol)
   Genes: WP_067838711.1

11. Ribose-5-phosphate isomerase (RPI), EC 5.3.1.6
   Alpha-D-Ribose 5-phosphate <=> D-Ribulose 5-phosphate  (cytosol)
   Genes: WP_067838968.1 or WP_067841093.1 or WP_067841473.1

12. Glucose 6 phosphate isomerase (G6PI), EC 5.3.1.9
   D-Glucose 6-phosphate <=> Beta D glucose 6 phosphate  (cytosol)
   Genes: WP_067841581.1

Genes: WP_067842628.1, WP_067838946.1, WP_067840487.1, WP_067840908.1, WP_067841581.1, WP_067840911.1, WP_067841977.1, WP_067839950.1, WP_067838711.1, WP_067838968.1, WP_067841093.1, WP_067841473.1, WP_067841366.1, WP_067837765.1, WP_067843655.1, WP_067840513.1, WP_067840517.1